Fatty acid biosynthesis in Brachypodium distachyon
Subsystem of Path2Models BMID000000141856, a genome-scale metabolic model of Brachypodium distachyon. It holds 53 reactions and 47 genes.
The model assigns no subsystems; reactions are grouped by the KEGG pathway of their KEGG reaction, so a group may be only a fragment of its pathway. Arrows are two-way because the pipeline did not curate directions.

- H2O + Hexadecenoyl-[acyl-carrier protein] ⇌ holo-[acyl-carrier protein] + palmitoleate in the intracellular. R08162 (EC 3.1.2.-, 3.1.2.14), encoded by LOC100840264 or LOC100821684 or LOC100827301 or LOC100838886.
- H(+) + caprate + holo-[acyl-carrier protein] ⇌ decanoyl-[acyl-carrier protein] + H2O in the intracellular. R08158 (EC 3.1.2.-, 3.1.2.14), encoded by LOC100821684 or LOC100827301 or LOC100838886.
- CO(2) + 3-Oxododecanoyl-[acp] + holo-[acyl-carrier protein] ⇌ decanoyl-[acyl-carrier protein] + carboxyacetyl-[acyl-carrier protein] in the intracellular. Decanoyl-[acyl-carrier protein]:malonyl-[acyl-carrier-protein] C-acyltransferase (decarboxylating) (EC 2.3.1.179, 2.3.1.180, 2.3.1.41, 2.3.1.85, 2.3.1.86), encoded by LOC100823940 or LOC100826976 or LOC100838454 or LOC100839330 or LOC100841004.
- H(+) + NADH(2-) + trans-Dec-2-enoyl-[acp] ⇌ decanoyl-[acyl-carrier protein] + NAD(+) in the intracellular. Decanoyl-[acyl-carrier protein]:malonyl-CoA C-acyltransferase(decarboxylating, oxoacyl- and enoyl-reducing) (EC 1.3.1.9, 2.3.1.86), encoded by LOC100824053.
- H(+) + trans-Dec-2-enoyl-[acp] + NADPH ⇌ decanoyl-[acyl-carrier protein] + NADP(+) in the intracellular. Decanoyl-[acyl-carrier protein]:malonyl-CoA C-acyltransferase(decarboxylating, oxoacyl- and enoyl-reducing and thioester-hydrolysing) (EC 1.3.1.10, 2.3.1.85), encoded by LOC100824053.
- H(+) + 3-Oxostearoyl-[acp] + NADPH ⇌ 3-Hydroxyoctadecanoyl-[acp] + NADP(+) in the intracellular. R07763 (EC 1.1.1.100), encoded by LOC100822296 or LOC100822781 or LOC100825420 or LOC100826080 or LOC100826298 or LOC100832802 or LOC100843198 or LOC100833506.
- H2O + (2E)-Octadecenoyl-[acp] ⇌ 3-Hydroxyoctadecanoyl-[acp] in the intracellular. R07764 (EC 4.2.1.134), encoded by LOC100835546 or LOC100846899 or LOC100840117 or LOC100842646.
- H(+) + 3-oxopalmitoyl-[acyl-carrier protein] + NADPH ⇌ (3R)-3-Hydroxypalmitoyl-[acyl-carrier protein] + NADP(+) in the intracellular. (3R)-3-Hydroxypalmitoyl-[acyl-carrier-protein]:NADP+ oxidoreductase (EC 1.1.1.100, 2.3.1.85, 2.3.1.86), encoded by LOC100822296 or LOC100822781 or LOC100825420 or LOC100826080 or LOC100826298 or LOC100832802 or LOC100843198.
- H2O + trans-Hexadec-2-enoyl-[acp] ⇌ (3R)-3-Hydroxypalmitoyl-[acyl-carrier protein] in the intracellular. (3R)-3-Hydroxypalmitoyl-[acyl-carrier-protein] hydro-lyase (EC 2.3.1.85, 2.3.1.86, 4.2.1.59, 4.2.1.61), encoded by LOC100835546.
- H(+) + 3-Oxotetradecanoyl-[acp] + NADPH ⇌ (3R)-3-Hydroxytetradecanoyl-[acyl-carrier protein] + NADP(+) in the intracellular. (3R)-3-Hydroxytetradecanoyl-[acyl-carrier-protein]:NADP+ oxidoreductase (EC 1.1.1.100, 2.3.1.85, 2.3.1.86), encoded by LOC100822296 or LOC100822781 or LOC100825420 or LOC100826080 or LOC100826298 or LOC100832802 or LOC100843198.
- H2O + trans-Tetradec-2-enoyl-[acp] ⇌ (3R)-3-Hydroxytetradecanoyl-[acyl-carrier protein] in the intracellular. (3R)-3-Hydroxypalmitoyl-[acyl-carrier-protein] hydro-lyase (EC 2.3.1.85, 2.3.1.86, 4.2.1.59, 4.2.1.61), encoded by LOC100835546.
- H(+) + 3-Oxododecanoyl-[acp] + NADPH ⇌ (R)-3-Hydroxydodecanoyl-[acp] + NADP(+) in the intracellular. (3R)-3-Hydroxydodecanoyl-[acyl-carrier-protein]:NADP+ oxidoreductase (EC 1.1.1.100, 2.3.1.85, 2.3.1.86), encoded by LOC100822296 or LOC100822781 or LOC100825420 or LOC100826080 or LOC100826298 or LOC100832802 or LOC100843198.
- H2O + trans-Dodec-2-enoyl-[acp] ⇌ (R)-3-Hydroxydodecanoyl-[acp] in the intracellular. (3R)-3-Hydroxybutanoyl-[acyl-carrier-protein] hydro-lyase (EC 2.3.1.85, 2.3.1.86, 4.2.1.58, 4.2.1.59, 4.2.1.60, 4.2.1.61), encoded by LOC100835546.
- H(+) + 3-Oxodecanoyl-[acp] + NADPH ⇌ (3R)-3-Hydroxydecanoyl-[acyl-carrier protein] + NADP(+) in the intracellular. (3R)-3-Hydroxydecanoyl-[acyl-carrier-protein]:NADP+ oxidoreductase (EC 1.1.1.100, 2.3.1.85, 2.3.1.86), encoded by LOC100822296 or LOC100822781 or LOC100825420 or LOC100826080 or LOC100826298 or LOC100832802 or LOC100843198.
- H2O + trans-Dec-2-enoyl-[acp] ⇌ (3R)-3-Hydroxydecanoyl-[acyl-carrier protein] in the intracellular. (3R)-3-Hydroxybutanoyl-[acyl-carrier-protein] hydro-lyase (EC 2.3.1.85, 2.3.1.86, 4.2.1.58, 4.2.1.59, 4.2.1.60, 4.2.1.61), encoded by LOC100835546.
- H(+) + 3-Oxooctanoyl-[acp] + NADPH ⇌ (3R)-3-Hydroxyoctanoyl-[acyl-carrier protein] + NADP(+) in the intracellular. (3R)-3-Hydroxyoctanoyl-[acyl-carrier-protein]:NADP+ oxidoreductase (EC 1.1.1.100, 2.3.1.85, 2.3.1.86), encoded by LOC100822296 or LOC100822781 or LOC100825420 or LOC100826080 or LOC100826298 or LOC100832802 or LOC100843198.
- H2O + trans-Oct-2-enoyl-[acp] ⇌ (3R)-3-Hydroxyoctanoyl-[acyl-carrier protein] in the intracellular. (3R)-3-Hydroxybutanoyl-[acyl-carrier-protein] hydro-lyase (EC 2.3.1.85, 2.3.1.86, 4.2.1.58, 4.2.1.59, 4.2.1.61), encoded by LOC100835546.
- H(+) + 3-Oxohexanoyl-[acp] + NADPH ⇌ (R)-3-Hydroxyhexanoyl-[acp] + NADP(+) in the intracellular. (3R)-3-Hydroxyhexanoyl-[acyl-carrier-protein]:NADP+ oxidoreductase (EC 1.1.1.100, 2.3.1.85, 2.3.1.86), encoded by LOC100822296 or LOC100822781 or LOC100825420 or LOC100826080 or LOC100826298 or LOC100832802 or LOC100843198.
- H2O + trans-Hex-2-enoyl-[acp] ⇌ (R)-3-Hydroxyhexanoyl-[acp] in the intracellular. (3R)-3-Hydroxybutanoyl-[acyl-carrier-protein] hydro-lyase (EC 2.3.1.85, 2.3.1.86, 4.2.1.58, 4.2.1.59), encoded by LOC100835546.
- H(+) + acetoacetyl-[acyl-carrier protein] + NADPH ⇌ NADP(+) + (3R)-3-Hydroxybutanoyl-[acyl-carrier protein] in the intracellular. (3R)-3-Hydroxybutanoyl-[acyl-carrier protein]:NADP+ oxidoreductase (EC 1.1.1.100, 2.3.1.85, 2.3.1.86), encoded by LOC100822296 or LOC100822781 or LOC100825420 or LOC100826080 or LOC100826298 or LOC100832802 or LOC100843198.
- H2O + But-2-enoyl-[acyl-carrier protein] ⇌ (3R)-3-Hydroxybutanoyl-[acyl-carrier protein] in the intracellular. (3R)-3-Hydroxybutanoyl-[acyl-carrier-protein] hydro-lyase (EC 4.2.1.58, 4.2.1.59), encoded by LOC100835546.
- H(+) + trans-Hexadec-2-enoyl-[acp] + NADPH ⇌ NADP(+) + palmitoyl-[acyl-carrier protein] in the intracellular. Hexadecanoyl-[acyl-carrier protein:malonyl-CoA C-acyltransferase(decarboxylating, oxoacyl- and enoyl-reducing and thioester-hydrolysing) (EC 1.3.1.10, 2.3.1.85), encoded by LOC100824053.
- CO(2) + 3-Oxostearoyl-[acp] + holo-[acyl-carrier protein] ⇌ carboxyacetyl-[acyl-carrier protein] + palmitoyl-[acyl-carrier protein] in the intracellular. R07762 (EC 2.3.1.179, 2.3.1.199, 2.3.1.41), encoded by LOC100823940 or LOC100826976 or LOC100838454 or LOC100839330 or LOC100841004.
- 2 H2O + an oxidized electron acceptor + Hexadecenoyl-[acyl-carrier protein] ⇌ AH2 + dioxygen + palmitoyl-[acyl-carrier protein] in the intracellular. R08161 (EC 1.14.19.2), encoded by LOC100827641 or LOC100828511 or LOC100829329 or LOC100830577 or LOC100846588 or LOC100846692.
- Oleoyl-[acyl-carrier protein] + 2 H2O + an oxidized electron acceptor ⇌ Octadecanoyl-[acyl-carrier protein] + AH2 + dioxygen in the intracellular. Acyl-[acyl-carrier-protein],hydrogen-donor:oxygen oxidoreductase (EC 1.14.19.2), encoded by LOC100827641 or LOC100828511 or LOC100829329 or LOC100830577 or LOC100846588 or LOC100846692.
- H(+) + NADH(2-) + (2E)-Octadecenoyl-[acp] ⇌ Octadecanoyl-[acyl-carrier protein] + NAD(+) in the intracellular. R07765 (EC 1.3.1.93), encoded by LOC100824053 or LOC100830422.
- stearate + holo-[acyl-carrier protein] ⇌ Octadecanoyl-[acyl-carrier protein] + H2O in the intracellular. R08163 (EC 3.1.2.14), encoded by LOC100821684 or LOC100827301 or LOC100838886 or LOC100840264.
- H(+) + NADH(2-) + trans-Hexadec-2-enoyl-[acp] ⇌ NAD(+) + palmitoyl-[acyl-carrier protein] in the intracellular. Hexadecanoyl-[acyl-carrier protein]:malonyl-CoA C-acyltransferase(decarboxylating, oxoacyl- and enoyl-reducing) (EC 1.3.1.9, 2.3.1.86), encoded by LOC100824053.
- H2O + palmitoyl-[acyl-carrier protein] ⇌ H(+) + palmitate + holo-[acyl-carrier protein] in the intracellular. Oleoyl-[acyl-carrier protein] hydrolase (EC 2.3.1.85, 3.1.2.14), encoded by LOC100821684 or LOC100827301 or LOC100838886.
- H2O + octanoyl-[acyl-carrier protein] ⇌ H(+) + octanoate + holo-[acyl-carrier protein] in the intracellular. R08157 (EC 3.1.2.-, 3.1.2.14), encoded by LOC100821684 or LOC100827301 or LOC100838886.
- oleate + holo-[acyl-carrier protein] ⇌ Oleoyl-[acyl-carrier protein] + H2O in the intracellular. Oleoyl-[acyl-carrier-protein] hydrolase (EC 3.1.2.14), encoded by LOC100821684 or LOC100827301 or LOC100838886 or LOC100840264.
- H2O + a dodecanoyl-[acp] ⇌ H(+) + laurate + holo-[acyl-carrier protein] in the intracellular. Dodecanoyl-[acyl-carrier-protein] hydrolase (EC 3.1.2.14, 3.1.2.21), encoded by LOC100821684 or LOC100827301 or LOC100838886.
- H2O + myristoyl-[acyl-carrier protein] ⇌ H(+) + myristate + holo-[acyl-carrier protein] in the intracellular. R08159 (EC 3.1.2.14), encoded by LOC100821684 or LOC100827301 or LOC100838886.
- CoA + acetyl-[acyl-carrier protein] ⇌ acetyl-CoA(4-) + holo-[acyl-carrier protein] in the intracellular. acetyl-CoA:[acyl-carrier-protein] S-acetyltransferase (EC 2.3.1.179, 2.3.1.180, 2.3.1.38, 2.3.1.41, 2.3.1.85, 2.3.1.86), encoded by LOC100823947.
- acetyl-[acyl-carrier protein] + carboxyacetyl-[acyl-carrier protein] ⇌ acetoacetyl-[acyl-carrier protein] + CO(2) + holo-[acyl-carrier protein] in the intracellular. Acyl-[acyl-carrier-protein]:malonyl-[acyl-carrier-protein] C-acyltransferase (decarboxylating) (EC 2.3.1.179, 2.3.1.180, 2.3.1.41, 2.3.1.85, 2.3.1.86), encoded by LOC100823947 or LOC100823940 or LOC100826976 or LOC100838454 or LOC100839330 or LOC100841004.
- CO(2) + 3-oxopalmitoyl-[acyl-carrier protein] + holo-[acyl-carrier protein] ⇌ carboxyacetyl-[acyl-carrier protein] + myristoyl-[acyl-carrier protein] in the intracellular. Tetradecanoyl-[acyl-carrier protein]:malonyl-[acyl-carrier-protein] C-acyltransferase (decarboxylating) (EC 2.3.1.179, 2.3.1.180, 2.3.1.41, 2.3.1.85, 2.3.1.86), encoded by LOC100823940 or LOC100826976 or LOC100838454 or LOC100839330 or LOC100841004.
- CO(2) + 3-Oxotetradecanoyl-[acp] + holo-[acyl-carrier protein] ⇌ carboxyacetyl-[acyl-carrier protein] + a dodecanoyl-[acp] in the intracellular. dodecanoyl-[acyl-carrier-protein]:malonyl-[acyl-carrier-protein] C-acyltransferase (decarboxylating) (EC 2.3.1.179, 2.3.1.180, 2.3.1.41, 2.3.1.85, 2.3.1.86), encoded by LOC100823940 or LOC100826976 or LOC100838454 or LOC100839330 or LOC100841004.
- H(+) + NADH(2-) + trans-Dodec-2-enoyl-[acp] ⇌ a dodecanoyl-[acp] + NAD(+) in the intracellular. Dodecanoyl-[acyl-carrier protein]:malonyl-CoA C-acyltransferase(decarboxylating, oxoacyl- and enoyl-reducing) (EC 1.3.1.9, 2.3.1.86), encoded by LOC100824053.
- H(+) + trans-Dodec-2-enoyl-[acp] + NADPH ⇌ NADP(+) + a dodecanoyl-[acp] in the intracellular. Dodecanoyl-[acyl-carrier protein]: malonyl-CoA C-acyltransferase(decarboxylating, oxoacyl- and enoyl-reducing and thioester-hydrolysing) (EC 1.3.1.10, 2.3.1.85), encoded by LOC100824053.
- H(+) + trans-Tetradec-2-enoyl-[acp] + NADPH ⇌ NADP(+) + myristoyl-[acyl-carrier protein] in the intracellular. Tetradecanoyl-[acyl-carrier protein]:malonyl-CoA C-acyltransferase(decarboxylating, oxoacyl- and enoyl-reducing and thioester-hydrolysing) (EC 1.3.1.10, 2.3.1.85), encoded by LOC100824053.
- H(+) + NADH(2-) + trans-Tetradec-2-enoyl-[acp] ⇌ myristoyl-[acyl-carrier protein] + NAD(+) in the intracellular. Tetradecanoyl-[acyl-carrier protein]:malonyl-CoA C-acyltransferase(decarboxylating, oxoacyl- and enoyl-reducing) (EC 1.3.1.9, 2.3.1.86), encoded by LOC100824053.
- H(+) + NADH(2-) + trans-Oct-2-enoyl-[acp] ⇌ NAD(+) + octanoyl-[acyl-carrier protein] in the intracellular. Octanoyl-[acyl-carrier protein]:malonyl-CoA C-acyltransferase(decarboxylating, oxoacyl- and enoyl-reducing) (EC 1.3.1.9, 2.3.1.86), encoded by LOC100824053.
- H(+) + NADH(2-) + trans-Hex-2-enoyl-[acp] ⇌ Hexanoyl-[acp] + NAD(+) in the intracellular. Hexanoyl-[acyl-carrier protein]:malonyl-CoA C-acyltransferase(decarboxylating, oxoacyl- and enoyl-reducing) (EC 1.3.1.9, 2.3.1.86), encoded by LOC100824053.
- CO(2) + 3-Oxooctanoyl-[acp] + holo-[acyl-carrier protein] ⇌ carboxyacetyl-[acyl-carrier protein] + Hexanoyl-[acp] in the intracellular. hexanoyl-[acyl-carrier protein]:malonyl-[acyl-carrier-protein] C-acyltransferase (decarboxylating) (EC 2.3.1.179, 2.3.1.180, 2.3.1.41, 2.3.1.85, 2.3.1.86), encoded by LOC100823940 or LOC100826976 or LOC100838454 or LOC100839330 or LOC100841004.
- H(+) + trans-Hex-2-enoyl-[acp] + NADPH ⇌ Hexanoyl-[acp] + NADP(+) in the intracellular. Hexanoyl-[acyl-carrier protein]:oxoacyl- and enoyl-reducing and thioester-hydrolysing) (EC 1.3.1.10, 2.3.1.85), encoded by LOC100824053.
- H(+) + trans-Oct-2-enoyl-[acp] + NADPH ⇌ NADP(+) + octanoyl-[acyl-carrier protein] in the intracellular. Octanoyl-[acyl-carrier protein]:malonyl-CoA C-acyltransferase(decarboxylating, oxoacyl- and enoyl-reducing and thioester-hydrolysing) (EC 1.3.1.10, 2.3.1.85), encoded by LOC100824053.
- H(+) + But-2-enoyl-[acyl-carrier protein] + NADPH ⇌ Butyryl-[acp] + NADP(+) in the intracellular. Butyryl-[acyl-carrier protein]:malonyl-CoA C-acyltransferase(decarboxylating, oxoacyl- and enoyl-reducing and thioester-hydrolysing) (EC 1.3.1.10), encoded by LOC100824053.
- CO(2) + 3-Oxohexanoyl-[acp] + holo-[acyl-carrier protein] ⇌ carboxyacetyl-[acyl-carrier protein] + Butyryl-[acp] in the intracellular. butyryl-[acyl-carrier protein]:malonyl-[acyl-carrier-protein] C-acyltransferase (decarboxylating) (EC 2.3.1.179, 2.3.1.180, 2.3.1.41, 2.3.1.85, 2.3.1.86), encoded by LOC100823940 or LOC100826976 or LOC100838454 or LOC100839330 or LOC100841004.
- H(+) + NADH(2-) + But-2-enoyl-[acyl-carrier protein] ⇌ Butyryl-[acp] + NAD(+) in the intracellular. Butyryl-[acyl-carrier protein]:malonyl-CoA C-acyltransferase(decarboxylating, oxoacyl- and enoyl-reducing) (EC 1.3.1.9, 2.3.1.86), encoded by LOC100824053.
- CO(2) + 3-Oxodecanoyl-[acp] + holo-[acyl-carrier protein] ⇌ carboxyacetyl-[acyl-carrier protein] + octanoyl-[acyl-carrier protein] in the intracellular. Octanoyl-[acyl-carrier protein]:malonyl-[acyl-carrier-protein] C-acyltransferase (decarboxylating) (EC 2.3.1.179, 2.3.1.180, 2.3.1.41, 2.3.1.85, 2.3.1.86), encoded by LOC100823940 or LOC100826976 or LOC100838454 or LOC100839330 or LOC100841004.
- CoA + carboxyacetyl-[acyl-carrier protein] ⇌ malonyl-CoA(5-) + holo-[acyl-carrier protein] in the intracellular. Malonyl-CoA:[acyl-carrier-protein] S-malonyltransferase (EC 2.3.1.0, 2.3.1.39, 2.3.1.85, 2.3.1.86), encoded by LOC100821853.
- H(+) + malonyl-CoA(5-) + ADP + phosphate ⇌ acetyl-CoA(4-) + ATP + bicarbonate in the intracellular. Acetyl-CoA:carbon-dioxide ligase (ADP-forming) (EC 6.4.1.2), encoded by LOC100834926 or LOC100846375.
- diphosphate(3-) + AMP + palmitoyl-CoA ⇌ palmitate + CoA + ATP in the intracellular. Palmitate:CoA ligase (AMP-forming) (EC 6.2.1.12, 6.2.1.3), encoded by LOC100825157 or LOC100827728 or LOC100828025 or LOC100830299 or LOC100830679 or LOC100832904 or LOC100837824 or LOC100838033 or LOC100838694 or LOC100841530 or LOC100842259 or LOC100843603 or LOC100834215 or LOC100846454.

Genes: LOC100840264, LOC100821684, LOC100827301, LOC100838886, LOC100827641, LOC100828511, LOC100829329, LOC100830577, LOC100846588, LOC100846692, LOC100824053, LOC100830422, LOC100835546, LOC100846899, LOC100840117, LOC100842646, LOC100823940, LOC100826976, LOC100838454, LOC100839330, LOC100841004, LOC100822296, LOC100822781, LOC100825420, LOC100826080, LOC100826298, LOC100832802, LOC100843198, LOC100833506, LOC100823947, LOC100821853, LOC100825157, LOC100827728, LOC100828025, LOC100830299, LOC100830679, LOC100832904, LOC100837824, LOC100838033, LOC100838694, LOC100841530, LOC100842259, LOC100843603, LOC100834215, LOC100846454, LOC100834926, LOC100846375